Monoterpene biosynthesis

Organism: Brassica napus
Source: Plant Reactome R-BNA-1119274; GO: monoterpene biosynthetic process (GO:0043693)

Inferred computationally, by protein orthology, from the curated rice pathway; names of forms and residue numbers follow that pathway's proteins.

Part of: Secondary metabolism

Steps:

1. (-)-(4S)-limonene synthase (plastid)
Equation: GPP → (-)-limonene + PPi
Location: plastid stroma
Catalysed by: Homologues of exostosin family protein (LOC_OS01G01780.1), (4S)-limonene synthase activity (EC 4.2.3.16)
Where:
  GPP = geranyl diphosphate
  (-)-limonene = (4S)-limonene
  Homologues of exostosin family protein (LOC_OS01G01780.1) = any of LOC125592671, GSBRNA2T00014620001, LOC106437442

Participating genes (3): GSBRNA2T00014620001, LOC106437442, LOC125592671